Organism: Vaccinium macrocarpon
Source: MapMan bin assignment (PLAZA 5.0)

Genes assigned to this bin (1):
- vmacro11742

MapMan bin: Photosynthesis > photophosphorylation > photosystem II > photosynthetic acclimation > non-photochemical quenching (NPQ) > qH-type antenna quenching > NPQ-regulatory lipocalin (LCNP)
Identifier: 1.1.1.5.3.2.1
Parent bin: Photosynthesis > photophosphorylation > photosystem II > photosynthetic acclimation > non-photochemical quenching (NPQ) > qH-type antenna quenching
